# Cell cycle organisation > cytokinesis > preprophase microtubule organization > TON1-TRM-PP2A (TTP) preprophase band formation complex > PP2A-phosphatase regulatory component TON2/FASS

Organism: Eucalyptus grandis
Source: MapMan bin assignment (PLAZA 5.0)

Genes assigned to this bin (1):
- LOC104415099 (probable serine/threonine-protein phosphatase 2A regulatory subunit B'' subunit TON2)

Identifier: 13.4.1.2.5
Parent bin: Cell cycle organisation > cytokinesis > preprophase microtubule organization > TON1-TRM-PP2A (TTP) preprophase band formation complex
